Lipoic acid metabolism - Terricaulis silvestris
KEGG pathway tsv00785
Organism: Terricaulis silvestris (Prokaryotes > Bacteria > Alphaproteobacteria > Terricaulis)
Projected from a reference pathway through KEGG orthologs, so not all of it need apply to this organism.
Class: Metabolism > Metabolism of cofactors and vitamins

Pyruvate oxidation, pyruvate => acetyl-CoA (module M00307, complete in this genome):
1. Pyruvate + Thiamin diphosphate => 2-(alpha-Hydroxyethyl)thiamine diphosphate. Pyruvate + Thiamin diphosphate <=> 2-(alpha-Hydroxyethyl)thiamine diphosphate + CO2 (R00014, EC 1.2.4.1). Catalysed by pyruvate dehydrogenase E1 component subunit alpha: acoA_2 (DSM104635_02014); pyruvate dehydrogenase E1 component subunit beta: bfmBAB (DSM104635_02011).
2. 2-(alpha-Hydroxyethyl)thiamine diphosphate + Enzyme N6-(lipoyl)lysine <=> [Dihydrolipoyllysine-residue acetyltransferase] S-acetyldihydrolipoyllysine + Thiamin diphosphate (R03270, EC 1.2.4.1). Catalysed by pyruvate dehydrogenase E1 component subunit alpha: acoA_2; pyruvate dehydrogenase E1 component subunit beta: bfmBAB.
3. [Dihydrolipoyllysine-residue acetyltransferase] S-acetyldihydrolipoyllysine => Acetyl-CoA + Enzyme N6-(dihydrolipoyl)lysine. Acetyl-CoA + Enzyme N6-(dihydrolipoyl)lysine <=> CoA + [Dihydrolipoyllysine-residue acetyltransferase] S-acetyldihydrolipoyllysine (R02569, EC 2.3.1.12). Catalysed by pyruvate dehydrogenase E2 component (dihydrolipoyllysine-residue acetyltransferase): pdhC_1 (DSM104635_00581), pdhC_2 (DSM104635_02006).
Alternative to steps 1-3: Pyruvate => Acetyl-CoA. Pyruvate + CoA + NAD+ <=> Acetyl-CoA + CO2 + NADH + H+ (R00209, EC 1.2.1.104). Catalysed by pyruvate dehydrogenase E1 component subunit alpha: acoA_2; pyruvate dehydrogenase E1 component subunit beta: bfmBAB; dihydrolipoyl dehydrogenase: lpd (DSM104635_02001), lpd3 (DSM104635_03785); pyruvate dehydrogenase E2 component (dihydrolipoyllysine-residue acetyltransferase): pdhC_1, pdhC_2.
4. Enzyme N6-(dihydrolipoyl)lysine <=> Enzyme N6-(lipoyl)lysine. Enzyme N6-(dihydrolipoyl)lysine + NAD+ <=> Enzyme N6-(lipoyl)lysine + NADH + H+ (R07618, EC 1.8.1.4). Catalysed by dihydrolipoyl dehydrogenase: lpd, lpd3.

Lipoic acid biosynthesis, plants and bacteria, octanoyl-ACP => dihydrolipoyl-E2/H (module M00881, complete in this genome):
1. Octanoyl-[acp] => [Lipoyl-carrier protein E2]-N6-octanoyl-L-lysine. Octanoyl-[acp] + Lipoyl-carrier protein E2 <=> [Lipoyl-carrier protein E2]-N6-octanoyl-L-lysine + Acyl-carrier protein (R12427, EC 2.3.1.181). Catalysed by lipoyl(octanoyl) transferase: lipB (DSM104635_02534).
2. [Lipoyl-carrier protein E2]-N6-octanoyl-L-lysine => Enzyme N6-(dihydrolipoyl)lysine. [Lipoyl-carrier protein E2]-N6-octanoyl-L-lysine + [Fe-S] cluster scaffold protein carrying a [4Fe-4S]2+ cluster + 2 S-Adenosyl-L-methionine + 2 Reduced [2Fe-2S] ferredoxin + 8 H+ <=> Enzyme N6-(dihydrolipoyl)lysine + [Fe-S] cluster scaffold protein + 2 Hydrogen sulfide + 4 Fe2+ + 2 L-Methionine + 2 5'-Deoxyadenosine + 2 Oxidized [2Fe-2S] ferredoxin (R12423, EC 2.8.1.8). Catalysed by lipoyl synthase: lipA (DSM104635_01997).
3. From the substrate of step 1: Octanoyl-[acp] => [Glycine cleavage system H]-N6-octanoyl-L-lysine. Octanoyl-[acp] + Glycine cleavage system H <=> [Glycine cleavage system H]-N6-octanoyl-L-lysine + Acyl-carrier protein (R12428, EC 2.3.1.181). Catalysed by lipoyl(octanoyl) transferase: lipB.
4. [Glycine cleavage system H]-N6-octanoyl-L-lysine => Dihydrolipoylprotein. [Glycine cleavage system H]-N6-octanoyl-L-lysine + [Fe-S] cluster scaffold protein carrying a [4Fe-4S]2+ cluster + 2 S-Adenosyl-L-methionine + 2 Reduced [2Fe-2S] ferredoxin + 8 H+ <=> Dihydrolipoylprotein + [Fe-S] cluster scaffold protein + 2 Hydrogen sulfide + 4 Fe2+ + 2 L-Methionine + 2 5'-Deoxyadenosine + 2 Oxidized [2Fe-2S] ferredoxin (R12424, EC 2.8.1.8). Catalysed by lipoyl synthase: lipA.

Glycine cleavage system (module M00621, complete in this genome):
1. Glycine + Lipoylprotein <=> [Protein]-S8-aminomethyldihydrolipoyllysine + CO2 (R03425, EC 1.4.4.2). Catalysed by glycine cleavage system P protein (glycine dehydrogenase) subunit 1: gcvPA (DSM104635_02648); glycine cleavage system P protein (glycine dehydrogenase) subunit 2: gcvPB (DSM104635_02646).
2. [Protein]-S8-aminomethyldihydrolipoyllysine + Tetrahydrofolate <=> Dihydrolipoylprotein + 5,10-Methylenetetrahydrofolate + Ammonia (R04125, EC 2.1.2.10). Catalysed by glycine cleavage system T protein (aminomethyltransferase): gcvT (DSM104635_02650).
3. Dihydrolipoylprotein <=> Lipoylprotein. Dihydrolipoylprotein + NAD+ <=> Lipoylprotein + NADH + H+ (R03815, EC 1.8.1.4). Catalysed by dihydrolipoyl dehydrogenase: lpd, lpd3.
4. From the substrate of step 2: Glycine + Tetrahydrofolate => Ammonia + 5,10-Methylenetetrahydrofolate. Glycine + Tetrahydrofolate + NAD+ <=> 5,10-Methylenetetrahydrofolate + Ammonia + CO2 + NADH + H+ (R01221, EC 1.4.1.27). Catalysed by glycine cleavage system P protein (glycine dehydrogenase) subunit 1: gcvPA; glycine cleavage system P protein (glycine dehydrogenase) subunit 2: gcvPB; dihydrolipoyl dehydrogenase: lpd, lpd3; glycine cleavage system T protein (aminomethyltransferase): gcvT; glycine cleavage system H protein: gcvH (DSM104635_02649).

Further reactions:
Links Enzyme N6-(dihydrolipoyl)lysine + 2-Methylpropanoyl-CoA and [Dihydrolipoyllysine-residue (2-methylpropanoyl)transferase] S-(2-methylpropanoyl)dihydrolipoyllysine. 2-Methylpropanoyl-CoA + Enzyme N6-(dihydrolipoyl)lysine <=> CoA + [Dihydrolipoyllysine-residue (2-methylpropanoyl)transferase] S-(2-methylpropanoyl)dihydrolipoyllysine (R02662, EC 2.3.1.168). Catalysed by 2-oxoisovalerate dehydrogenase E2 component (dihydrolipoyl transacylase): bkdB (DSM104635_01270).
Links Enzyme N6-(dihydrolipoyl)lysine + (S)-2-Methylbutanoyl-CoA and [Dihydrolipoyllysine-residue (2-methylpropanoyl)transferase] S-(2-methylbutanoyl)dihydrolipoyllysine. (S)-2-Methylbutanoyl-CoA + Enzyme N6-(dihydrolipoyl)lysine <=> CoA + [Dihydrolipoyllysine-residue (2-methylpropanoyl)transferase] S-(2-methylbutanoyl)dihydrolipoyllysine (R03174, EC 2.3.1.168). Catalysed by 2-oxoisovalerate dehydrogenase E2 component (dihydrolipoyl transacylase): bkdB.
Links Enzyme N6-(dihydrolipoyl)lysine + 3-Methylbutanoyl-CoA and [Dihydrolipoyllysine-residue (2-methylpropanoyl)transferase] S-(3-methylbutanoyl)dihydrolipoyllysine. 3-Methylbutanoyl-CoA + Enzyme N6-(dihydrolipoyl)lysine <=> CoA + [Dihydrolipoyllysine-residue (2-methylpropanoyl)transferase] S-(3-methylbutanoyl)dihydrolipoyllysine (R04097, EC 2.3.1.168). Catalysed by 2-oxoisovalerate dehydrogenase E2 component (dihydrolipoyl transacylase): bkdB.
2-Oxoglutarate + Thiamin diphosphate => 3-Carboxy-1-hydroxypropyl-ThPP. 2-Oxoglutarate + Thiamin diphosphate <=> 3-Carboxy-1-hydroxypropyl-ThPP + CO2 (R00621, EC 1.2.4.2). Catalysed by 2-oxoglutarate dehydrogenase E1 component: sucA (DSM104635_03793).
3-Carboxy-1-hydroxypropyl-ThPP + Enzyme N6-(lipoyl)lysine <=> [Dihydrolipoyllysine-residue succinyltransferase] S-succinyldihydrolipoyllysine + Thiamin diphosphate (R03316, EC 1.2.4.2). Catalysed by 2-oxoglutarate dehydrogenase E1 component: sucA.
Links Thiamin diphosphate + 3-Methyl-2-oxobutanoic acid and 2-Methyl-1-hydroxypropyl-ThPP. 3-Methyl-2-oxobutanoic acid + Thiamin diphosphate <=> 2-Methyl-1-hydroxypropyl-ThPP + CO2 (R07599, EC 1.2.4.4). Catalysed by 2-oxoisovalerate dehydrogenase E1 component subunit alpha: bkdA1 (DSM104635_01268); 2-oxoisovalerate dehydrogenase E1 component subunit beta: bkdA2 (DSM104635_01269); 2-oxoisovalerate dehydrogenase E1 component: DSM104635_00663.
Links 2-Methyl-1-hydroxypropyl-ThPP + Enzyme N6-(lipoyl)lysine and Thiamin diphosphate + [Dihydrolipoyllysine-residue (2-methylpropanoyl)transferase] S-(2-methylpropanoyl)dihydrolipoyllysine. 2-Methyl-1-hydroxypropyl-ThPP + Enzyme N6-(lipoyl)lysine <=> [Dihydrolipoyllysine-residue (2-methylpropanoyl)transferase] S-(2-methylpropanoyl)dihydrolipoyllysine + Thiamin diphosphate (R07600, EC 1.2.4.4). Catalysed by 2-oxoisovalerate dehydrogenase E1 component subunit alpha: bkdA1; 2-oxoisovalerate dehydrogenase E1 component subunit beta: bkdA2; 2-oxoisovalerate dehydrogenase E1 component: DSM104635_00663.
Links Thiamin diphosphate + 4-Methyl-2-oxopentanoate and 3-Methyl-1-hydroxybutyl-ThPP. 4-Methyl-2-oxopentanoate + Thiamin diphosphate <=> 3-Methyl-1-hydroxybutyl-ThPP + CO2 (R07601, EC 1.2.4.4). Catalysed by 2-oxoisovalerate dehydrogenase E1 component subunit alpha: bkdA1; 2-oxoisovalerate dehydrogenase E1 component subunit beta: bkdA2; 2-oxoisovalerate dehydrogenase E1 component: DSM104635_00663.
Links 3-Methyl-1-hydroxybutyl-ThPP + Enzyme N6-(lipoyl)lysine and Thiamin diphosphate + [Dihydrolipoyllysine-residue (2-methylpropanoyl)transferase] S-(3-methylbutanoyl)dihydrolipoyllysine. 3-Methyl-1-hydroxybutyl-ThPP + Enzyme N6-(lipoyl)lysine <=> [Dihydrolipoyllysine-residue (2-methylpropanoyl)transferase] S-(3-methylbutanoyl)dihydrolipoyllysine + Thiamin diphosphate (R07602, EC 1.2.4.4). Catalysed by 2-oxoisovalerate dehydrogenase E1 component subunit alpha: bkdA1; 2-oxoisovalerate dehydrogenase E1 component subunit beta: bkdA2; 2-oxoisovalerate dehydrogenase E1 component: DSM104635_00663.
Links Thiamin diphosphate + (S)-3-Methyl-2-oxopentanoic acid and 2-Methyl-1-hydroxybutyl-ThPP. (S)-3-Methyl-2-oxopentanoic acid + Thiamin diphosphate <=> 2-Methyl-1-hydroxybutyl-ThPP + CO2 (R07603, EC 1.2.4.4). Catalysed by 2-oxoisovalerate dehydrogenase E1 component subunit alpha: bkdA1; 2-oxoisovalerate dehydrogenase E1 component subunit beta: bkdA2; 2-oxoisovalerate dehydrogenase E1 component: DSM104635_00663.
Links 2-Methyl-1-hydroxybutyl-ThPP + Enzyme N6-(lipoyl)lysine and Thiamin diphosphate + [Dihydrolipoyllysine-residue (2-methylpropanoyl)transferase] S-(2-methylbutanoyl)dihydrolipoyllysine. 2-Methyl-1-hydroxybutyl-ThPP + Enzyme N6-(lipoyl)lysine <=> [Dihydrolipoyllysine-residue (2-methylpropanoyl)transferase] S-(2-methylbutanoyl)dihydrolipoyllysine + Thiamin diphosphate (R07604, EC 1.2.4.4). Catalysed by 2-oxoisovalerate dehydrogenase E1 component subunit alpha: bkdA1; 2-oxoisovalerate dehydrogenase E1 component subunit beta: bkdA2; 2-oxoisovalerate dehydrogenase E1 component: DSM104635_00663.
[Dihydrolipoyllysine-residue succinyltransferase] S-glutaryldihydrolipoyllysine => Enzyme N6-(dihydrolipoyl)lysine + Glutaryl-CoA. Glutaryl-CoA + Enzyme N6-(dihydrolipoyl)lysine <=> CoA + [Dihydrolipoyllysine-residue succinyltransferase] S-glutaryldihydrolipoyllysine (R02571, EC 2.3.1.61). Catalysed by 2-oxoglutarate dehydrogenase E2 component (dihydrolipoamide succinyltransferase): sucB_1 (DSM104635_00662), sucB_2 (DSM104635_03791).
[Dihydrolipoyllysine-residue succinyltransferase] S-succinyldihydrolipoyllysine => Succinyl-CoA + Enzyme N6-(dihydrolipoyl)lysine. Succinyl-CoA + Enzyme N6-(dihydrolipoyl)lysine <=> CoA + [Dihydrolipoyllysine-residue succinyltransferase] S-succinyldihydrolipoyllysine (R02570, EC 2.3.1.61). Catalysed by 2-oxoglutarate dehydrogenase E2 component (dihydrolipoamide succinyltransferase): sucB_1, sucB_2.

Compounds on the reference map, across all species:
CO2; Ammonia; Pyruvate; Acetyl-CoA; 2-Oxoglutarate; Glycine; Thiamin diphosphate; Succinyl-CoA; Tetrahydrofolate; 3-Methyl-2-oxobutanoic acid; 5,10-Methylenetetrahydrofolate; 4-Methyl-2-oxopentanoate; 2-Oxoadipate; Glutaryl-CoA; 2-Methylpropanoyl-CoA; (S)-3-Methyl-2-oxopentanoic acid; [Protein]-S8-aminomethyldihydrolipoyllysine; Octanoyl-CoA; Lipoylprotein; Dihydrolipoate; 3-Methylbutanoyl-CoA; Dihydrolipoylprotein; 2-(alpha-Hydroxyethyl)thiamine diphosphate; 3-Carboxy-1-hydroxypropyl-ThPP; Octanoyl-[acp]; [Dihydrolipoyllysine-residue succinyltransferase] S-glutaryldihydrolipoyllysine; Octanoic acid; Enzyme N6-(lipoyl)lysine; Enzyme N6-(dihydrolipoyl)lysine; 3-Methyl-1-hydroxybutyl-ThPP; [Dihydrolipoyllysine-residue (2-methylpropanoyl)transferase] S-(3-methylbutanoyl)dihydrolipoyllysine; 2-Methyl-1-hydroxypropyl-ThPP; [Dihydrolipoyllysine-residue (2-methylpropanoyl)transferase] S-(2-methylpropanoyl)dihydrolipoyllysine; 2-Methyl-1-hydroxybutyl-ThPP; [Dihydrolipoyllysine-residue (2-methylpropanoyl)transferase] S-(2-methylbutanoyl)dihydrolipoyllysine; (S)-2-Methylbutanoyl-CoA; Lipoyl-AMP; (R)-Lipoate; [Dihydrolipoyllysine-residue succinyltransferase] S-succinyldihydrolipoyllysine; [Dihydrolipoyllysine-residue acetyltransferase] S-acetyldihydrolipoyllysine; [Glycine cleavage system H]-N6-octanoyl-L-lysine; [Lipoyl-carrier protein E2]-N6-octanoyl-L-lysine; Dihydrolipoyl-AMP; 4-Carboxy-1-hydroxybutyryl-ThPP

Modules complete in this genome:
Glycine cleavage system (M00621)
Pyruvate oxidation, pyruvate => acetyl-CoA (M00307)
Lipoic acid biosynthesis, plants and bacteria, octanoyl-ACP => dihydrolipoyl-E2/H (M00881)

Related pathways:
Citrate cycle (TCA cycle); Fatty acid biosynthesis; Glycine, serine and threonine metabolism; Valine, leucine and isoleucine degradation; Lysine degradation; Pyruvate metabolism
